# Carbon fixation in photosynthetic organisms - Lactococcus allomyrinae
KEGG pathway lact00710
Organism: Lactococcus allomyrinae (Prokaryotes > Bacteria > Bacilli > Lactococcus)
Projected from a reference pathway through KEGG orthologs, so not all of it need apply to this organism.
Class: Metabolism > Energy metabolism

## Reductive pentose phosphate cycle (Calvin cycle) (module M00165, partly present)
Step 1: CO2 + D-Ribulose 1,5-bisphosphate => 3-Phospho-D-glycerate. Reaction R00024. No gene is listed for this step.
Step 2: 3-Phospho-D-glycerate => 3-Phospho-D-glyceroyl phosphate. ATP + 3-Phospho-D-glycerate <=> ADP + 3-Phospho-D-glyceroyl phosphate (R01512, EC 2.7.2.3). Catalysed by phosphoglycerate kinase: D7I46_11350.
Step 3: 3-Phospho-D-glyceroyl phosphate => D-Glyceraldehyde 3-phosphate. D-Glyceraldehyde 3-phosphate + Orthophosphate + NAD+ <=> 3-Phospho-D-glyceroyl phosphate + NADH + H+ (R01061, EC 1.2.1.12). Catalysed by glyceraldehyde 3-phosphate dehydrogenase (phosphorylating): gap (D7I46_09885), gap (D7I46_00220).
Step 4: D-Glyceraldehyde 3-phosphate <=> Glycerone phosphate (R01015, EC 5.3.1.1). Catalysed by triosephosphate isomerase (TIM): D7I46_04145.
Step 5: D-Glyceraldehyde 3-phosphate + Glycerone phosphate => D-Fructose 1,6-bisphosphate. D-Fructose 1,6-bisphosphate <=> Glycerone phosphate + D-Glyceraldehyde 3-phosphate (R01068, EC 4.1.2.13). Catalysed by fructose-bisphosphate aldolase, class II: D7I46_07560, D7I46_04530.
Step 6: D-Fructose 1,6-bisphosphate => D-Fructose 6-phosphate. D-Fructose 1,6-bisphosphate + H2O <=> D-Fructose 6-phosphate + Orthophosphate (R00762, EC 3.1.3.11). Catalysed by fructose-1,6-bisphosphatase III: D7I46_11360.
Step 7: D-Fructose 6-phosphate + D-Glyceraldehyde 3-phosphate <=> D-Erythrose 4-phosphate + D-Xylulose 5-phosphate (R01067, EC 2.2.1.1). Catalysed by transketolase: tkt (D7I46_05975).
Step 8: D-Erythrose 4-phosphate + Glycerone phosphate => Sedoheptulose 1,7-bisphosphate. Sedoheptulose 1,7-bisphosphate <=> Glycerone phosphate + D-Erythrose 4-phosphate (R01829, EC 4.1.2.13). Catalysed by fructose-bisphosphate aldolase, class II: D7I46_07560, D7I46_04530.
Step 9: From the product of step 7: D-Erythrose 4-phosphate + D-Fructose 6-phosphate => Sedoheptulose 7-phosphate + D-Glyceraldehyde 3-phosphate. Reaction R08575. No gene is listed for this step.
Step 10: From the product of step 8: Sedoheptulose 1,7-bisphosphate => Sedoheptulose 7-phosphate. Reaction R01845. No gene is listed for this step.
Step 11: Sedoheptulose 7-phosphate + D-Glyceraldehyde 3-phosphate <=> D-Ribose 5-phosphate + D-Xylulose 5-phosphate (R01641, EC 2.2.1.1). Catalysed by transketolase: tkt.
Step 12: D-Ribose 5-phosphate <=> D-Ribulose 5-phosphate (R01056, EC 5.3.1.6). Catalysed by ribose 5-phosphate isomerase A: rpiA (D7I46_09790).
Step 13: From the product of step 11: D-Xylulose 5-phosphate => D-Ribulose 5-phosphate. D-Ribulose 5-phosphate <=> D-Xylulose 5-phosphate (R01529, EC 5.1.3.1). Catalysed by ribulose-phosphate 3-epimerase: D7I46_07720.
Step 14: D-Ribulose 5-phosphate => D-Ribulose 1,5-bisphosphate. Reaction R01523. No gene is listed for this step.
